Ribosome - Dietzia timorensis
KEGG pathway dtm03010
Organism: Dietzia timorensis (Prokaryotes > Bacteria > Actinomycetota > Dietzia)
Projected from a reference pathway through KEGG orthologs, so not all of it need apply to this organism.
Class: Genetic Information Processing > Translation

[Genes]
- BJL86_0812: 16S ribosomal RNA [K01977]
- BJL86_1488: 16S ribosomal RNA [K01977]
- BJL86_0813: 23S ribosomal RNA [K01980]
- BJL86_1489: 23S ribosomal RNA [K01980]
- BJL86_0814: 5S ribosomal RNA [K01985]
- BJL86_1490: 5S ribosomal RNA [K01985]
- BJL86_1461: 30S ribosomal protein S1 [K02945]
- BJL86_1849: 30S ribosomal protein S2 [K02967]
- BJL86_2401: 30S ribosomal protein S3 [K02982]
- BJL86_2372: 30S ribosomal protein S4 [K02986]
- BJL86_2381: 30S ribosomal protein S5 [K02988]
- BJL86_3278: 30S ribosomal protein S6 [K02990]
- BJL86_2423: 30S ribosomal protein S7 [K02992]
- BJL86_2384: 30S ribosomal protein S8 [K02994]
- BJL86_0896: 30S ribosomal protein S9 [K02996]
- BJL86_2408: 30S ribosomal protein S10 [K02946]
- BJL86_2373: 30S ribosomal protein S11 [K02948]
- BJL86_2424: 30S ribosomal protein S12 [K02950]
- BJL86_2374: 30S ribosomal protein S13 [K02952]
- BJL86_2282: 30S ribosomal protein S14 [K02954]
- BJL86_1816: 30S ribosomal protein S15 [K02956]
- BJL86_1863: 30S ribosomal protein S16 [K02959]
- BJL86_2398: 30S ribosomal protein S17 [K02961]
- BJL86_2283: 30S ribosomal protein S18 2 [K02963]
- BJL86_2403: 30S ribosomal protein S19 [K02965]
- BJL86_1239: 30S ribosomal protein S20 [K02968]
- BJL86_2502: 50S ribosomal protein L1 [K02863]
- BJL86_2404: 50S ribosomal protein L2 [K02886]
- BJL86_2407: 50S ribosomal protein L3 [K02906]
- BJL86_2406: 50S ribosomal protein L4 [K02926]
- BJL86_2391: 50S ribosomal protein L5 [K02931]
- BJL86_2383: 50S ribosomal protein L6 [K02933]
- BJL86_3276: 50S ribosomal protein L9 [K02939]
- BJL86_2496: 50S ribosomal protein L10 [K02864]
- BJL86_2503: 50S ribosomal protein L11 [K02867]
- BJL86_2495: 50S ribosomal protein L7/L12 [K02935]
- BJL86_0895: 50S ribosomal protein L13 [K02871]
- BJL86_2393: 50S ribosomal protein L14 [K02874]
- BJL86_2379: 50S ribosomal protein L15 [K02876]
- BJL86_2400: 50S ribosomal protein L16 [K02878]
- BJL86_2370: 50S ribosomal protein L17 [K02879]
- BJL86_2382: 50S ribosomal protein L18 [K02881]
- BJL86_1859: 50S ribosomal protein L19 [K02884]
- BJL86_1473: 50S ribosomal protein L20 [K02887]
- BJL86_1218: 50S ribosomal protein L21 [K02888]
- BJL86_2402: 50S ribosomal protein L22 [K02890]
- BJL86_2405: 50S ribosomal protein L23 [K02892]
- BJL86_2392: 50S ribosomal protein L24 [K02895]
- BJL86_2201: 50S ribosomal protein L25 [K02897]
- BJL86_1219: 50S ribosomal protein L27 [K02899]
- BJL86_2280: 50S ribosomal protein L28 [K02902]
- BJL86_2399: 50S ribosomal protein L29 [K02904]
- BJL86_2380: 50S ribosomal protein L30 [K02907]
- BJL86_2279: 50S ribosomal protein L31 type B [K02909]
- BJL86_2278: 50S ribosomal protein L32 [K02911]
- BJL86_2281: 50S ribosomal protein L33 [K02913]
- BJL86_1472: 50S ribosomal protein L35 [K02916]
- BJL86_1104: 50S ribosomal protein L36 [K02919]
